TRNA-queuosine biosynthesis in Rhizobium gallicum bv. gallicum R602sp

Class: tRNA modification. Proteins placed by automatic annotation (unreviewed entries).

Member: preQ1 synthase (EC 1.7.1.13). Genes: queF (RGR602_CH02703, A0A0B4X659)
  7-aminomethyl-7-carbaguanine + 2 NADP(+) = 7-cyano-7-carbaguanine + 2 NADPH + 3 H(+) [RHEA:13409]
Member: tRNA-guanosine(34) preQ1 transglycosylase (EC 2.4.2.29). Genes: tgt (RGR602_CH01915, A0A0B4X245)
  7-aminomethyl-7-carbaguanine + guanosine(34) in tRNA = 7-aminomethyl-7-carbaguanosine(34) in tRNA + guanine [RHEA:24104]
Member: S-adenosylmethionine:tRNA ribosyltransferase-isomerase (EC 2.4.99.17). Genes: queA (RGR602_CH01914, A0A0B4X3C8)
  7-aminomethyl-7-carbaguanosine(34) in tRNA + S-adenosyl-L-methionine = epoxyqueuosine(34) in tRNA + adenine + L-methionine + 2 H(+) [RHEA:32155]
